Porphyrin and chlorophyll metabolism in unclassified Alistipes (metagenomic species pangenome msp_0523)
Subsystem of Gut microbiome atlas model msp_0523, a genome-scale metabolic model of unclassified Alistipes (metagenomic species pangenome msp_0523). It holds 15 reactions.
The model file names no subsystems; reactions are grouped by the subsystem or pathway that their identifiers have in BiGG, VMH, KEGG or MetaCyc, so a group may be only a fragment of its pathway.

- 2 5-Aminolevulinate → 2 H2O + H+ + Porphobilinogen in the cytosol. 5-Aminolevulinate hydro-lyase(adding 5-aminolevulinate and (EC 4.2.1.24), no gene assigned.
- H2O + 4 Porphobilinogen → 4 NH3 + Hydroxymethylbilane in the cytosol. Porphobilinogen ammonia-lyase (polymerizing) (EC 2.5.1.61, 4.3.1.8), no gene assigned.
- Hydroxymethylbilane ⇌ H2O + UroporphyrinogenIII in the cytosol. Hydroxymethylbilane hydro-lyase(cyclizing) (EC 4.2.1.75), no gene assigned.
- O2 + 4 H+ + 4 Fe2+ → 2 H2O + 4 fe3 in the cytosol. Fe(II):oxygen oxidoreductase (EC 1.16.3.1), no gene assigned.
- Protoporphyrin + Fe2+ → Heme + 2 H+ in the cytosol. Protoporphyrin ferro-lyase (EC 4.99.1.1), no gene assigned.
- 5-Aminolevulinate ⇌ L-Glutamate1-semialdehyde in the cytosol. (S)-4-Amino-5-oxopentanoate 4,5-aminomutase (EC 5.4.3.8), no gene assigned.
- NADPH + H+ + L-Glutamyl-tRNA-Glu ⇌ NADP + L-Glutamate1-semialdehyde + tRNA-Glu in the cytosol. L-glutamate-semialdehyde: NADP+ (EC 1.2.1.70), no gene assigned.
- ATP + L-Glutamate + H+ + tRNA-Glu → PPi + AMP + L-Glutamyl-tRNA-Glu in the cytosol. L-Glutamate:tRNA(Glu) ligase (AMP-forming) (EC 6.1.1.17, 6.1.1.24), no gene assigned.
- H2O + alpha-Ribazole 5'-phosphate → Phosphate + H+ + alpha-Ribazole in the cytosol. alpha-ribazole 5-phosphate phosphatase (EC 3.1.3.73), no gene assigned.
- S-Adenosyl-L-methionine + Precorrin 4 ⇌ S-Adenosyl-homocysteine + H+ + Precorrin 5 in the cytosol. S-adenosyl-L-methionine:precorrin-4 C11 methyltransferase (EC 2.1.1.133), no gene assigned.
- S-Adenosyl-L-methionine + Cobalt-precorrin 4 ⇌ S-Adenosyl-homocysteine + Cobalt-precorrin 5 in the cytosol. cobalt-precorrin-4 methyltransferase (EC 2.1.1.133), no gene assigned.
- 2 S-Adenosyl-L-methionine + CoproporphyrinogenIII ⇌ 2 CO2 + 2 L-Methionine + ProtoporphyrinogenIX + 2 5'-Deoxyadenosine in the cytosol. coproporphyrinogen-III:S-adenosyl-L-methionine (EC 1.3.99.22), no gene assigned.
- ATP + Cbl ⇌ Calomide + Triphosphate in the cytosol. cob(I)alamin adenosyltransferase (EC 2.5.1.17), no gene assigned.
- Triphosphate + Adenosyl cobyrinate diamide → ATP + Cob(I)yrinate diamide in the cytosol. ATP:cob(I)yrinic acid-a,c-diamide Cobeta-adenosyltransferase (EC 2.5.1.17), no gene assigned.
- Triphosphate + Adenosyl cobinamide → ATP + Cobinamide in the cytosol. ATP:cobinamide Cobeta-adenosyltransferase (EC 2.5.1.17), no gene assigned.